Isopentenyl diphosphate biosynthesis via DXP pathway in Paracoccus limosus

Class: Isoprenoid biosynthesis. Proteins placed by automatic annotation (unreviewed entries).

Sub-pathway: isopentenyl diphosphate from 1-deoxy-D-xylulose 5-phosphate
Step 1 of 6: 1-deoxy-D-xylulose-5-phosphate reductoisomerase (EC 1.1.1.267). Genes: dxr (GL279_13825, A0A844H4E7)
  2-C-methyl-D-erythritol 4-phosphate + NADP(+) = 1-deoxy-D-xylulose 5-phosphate + NADPH + H(+) [RHEA:13717]
Step 3 of 6: 4-(cytidine 5'-diphospho)-2-C-methyl-D-erythritol kinase (EC 2.7.1.148). Genes: ispE (GL279_08965, A0A844H5L4)
  4-CDP-2-C-methyl-D-erythritol + ATP = 4-CDP-2-C-methyl-D-erythritol 2-phosphate + ADP + H(+) [RHEA:18437]
Step 4 of 6: 2-C-methyl-D-erythritol 2,4-cyclodiphosphate synthase (EC 4.6.1.12); 2-C-methyl-D-erythritol 4-phosphate cytidylyltransferase (EC 2.7.7.60). Genes: ispDF (GL279_05530, A0A844GZK2)
  4-CDP-2-C-methyl-D-erythritol 2-phosphate = 2-C-methyl-D-erythritol 2,4-cyclic diphosphate + CMP [RHEA:23864]
  2-C-methyl-D-erythritol 4-phosphate + CTP + H(+) = 4-CDP-2-C-methyl-D-erythritol + diphosphate [RHEA:13429]
Step 5 of 6: (E)-4-hydroxy-3-methylbut-2-enyl-diphosphate synthase (flavodoxin) (EC 1.17.7.3). Genes: ispG (GL279_10575, A0A844H2E0)
  (2E)-4-hydroxy-3-methylbut-2-enyl diphosphate + oxidized [flavodoxin] + H2O + 2 H(+) = 2-C-methyl-D-erythritol 2,4-cyclic diphosphate + reduced [flavodoxin] [RHEA:43604]
Step 6 of 6: 4-hydroxy-3-methylbut-2-enyl diphosphate reductase (EC 1.17.7.4). Genes: ispH (GL279_10800, A0A844H6M4)
  isopentenyl diphosphate + 2 oxidized [2Fe-2S]-[ferredoxin] + H2O = (2E)-4-hydroxy-3-methylbut-2-enyl diphosphate + 2 reduced [2Fe-2S]-[ferredoxin] + 2 H(+) [RHEA:24488]
  dimethylallyl diphosphate + 2 oxidized [2Fe-2S]-[ferredoxin] + H2O = (2E)-4-hydroxy-3-methylbut-2-enyl diphosphate + 2 reduced [2Fe-2S]-[ferredoxin] + 2 H(+) [RHEA:24825]
